Peptidoglycan recycling in Parapedobacter luteus

Class: Cell wall biogenesis. Proteins placed by automatic annotation (unreviewed entries).

Member: anhydro-N-acetylmuramic acid kinase (EC 2.7.1.170). Genes: anmK (SAMN05660226_04116, A0A1T5FNX4)
  1,6-anhydro-N-acetyl-beta-muramate + ATP + H2O = N-acetyl-D-muramate 6-phosphate + ADP + H(+) [RHEA:24952]
